Taurine and hypotaurine metabolism in Pseudomonas guariconensis
Subsystem of 1288410.14 (emmamglass/ProbioticsAndWomensHealth), a genome-scale metabolic model of Pseudomonas guariconensis. It holds 4 reactions and 7 genes.
The model file names no subsystems; reactions are grouped by the subsystem or pathway that their identifiers have in BiGG, VMH, KEGG or MetaCyc, so a group may be only a fragment of its pathway.
The model names genes by KEGG entries, such as roo:G5S37_31785. These are probably homologs, not this organism's own genes.

reaction | equation | compartment | EC | gene rule | PMID
rxn06025_c: (5-L-Glutamyl)-Peptide:Taurine 5-Glutamyltransferase | Taurine + (5-L-Glutamyl)-peptide <-> 5-Glutamyl-taurine + Peptide | cytosol | 2.3.2.2 | roo:G5S37_31785 or ppw:PputW619_3054 or ppu:PP_4659 | -
rxn03630_c: Taurine, 2-oxoglutarate:O2 oxidoreductase (sulfite-forming) | O2 + 2-Oxoglutarate + Taurine -> Aminoacetaldehyde + CO2 + Succinate + Sulfite | cytosol | 1.14.11.17 | acc:BDGL_001190 or pmos:O165_025045 | -
rxn34298_c: Acetyl-Coa:Phosphate Acetyltransferase | Phosphate + Acetyl-CoA <-> Acetylphosphate + CoA | cytosol | 2.3.1.8 | pen:PSEEN0916 | -
rxn34299_c: Acetate Kinase (Ec:2.7.2.1) | ATP + Acetate <-> ADP + Acetylphosphate | cytosol | 2.7.2.1, 2.7.2.15 | achr:C2U31_11105 | -